A KEGG organism pathway
Organism: Daphnia pulex (common water flea) (Eukaryotes > Animals > other Arthropods > Crustaceans)
Derived from the reference map by orthology, which does not show that the pathway is active here.

[Reaction sequence 1 (genes listed for only part of it)]
(1) Heparan sulfate <=> (GlcA)2 (GlcN)1 (GlcNAc)1 (LIdoA)1 (S)4. Reaction R07811. No gene is listed for this step.
(2) (GlcA)2 (GlcN)1 (GlcNAc)1 (LIdoA)1 (S)4 => (GlcA)2 (GlcN)1 (GlcNAc)1 (LIdoA)1 (S)3. Reaction R07812. No gene is listed for this step.
(3) (GlcA)2 (GlcN)1 (GlcNAc)1 (LIdoA)1 (S)3 => (GlcA)2 (GlcN)1 (GlcNAc)1 (S)3. Reaction R07813. No gene is listed for this step.
(4) (GlcA)2 (GlcN)1 (GlcNAc)1 (S)3 => (GlcA)2 (GlcN)1 (GlcNAc)1 (S)2. G13036 + H2O <=> G13037 + Sulfate (R07814, EC 3.10.1.1). Catalysed by N-sulfoglucosamine sulfohydrolase: DAPPUDRAFT_327208.
(5) (GlcA)2 (GlcN)1 (GlcNAc)1 (S)2 => (GlcA)2 (GlcNAc)2 (S)2. Acetyl-CoA + G13037 <=> CoA + G13038 (R07815, EC 2.3.1.78). Catalysed by heparan-alpha-glucosaminide N-acetyltransferase: DAPPUDRAFT_129175, DAPPUDRAFT_309035.
(6) (GlcA)2 (GlcNAc)2 (S)2 => (GlcA)2 (GlcNAc)1 (S)2. G13038 + H2O <=> G13039 + N-Acetyl-D-glucosamine (R07816, EC 3.2.1.50). Catalysed by alpha-N-acetylglucosaminidase: DAPPUDRAFT_301977.
(7) (GlcA)2 (GlcNAc)1 (S)2 => (GlcA)2 (GlcNAc)1 (S)1. Reaction R07817. No gene is listed for this step.
(8) (GlcA)2 (GlcNAc)1 (S)1 => (GlcA)1 (GlcNAc)1 (S)1. G13040 + H2O <=> G09660 + D-Glucuronate (R07818, EC 3.2.1.31). Catalysed by beta-glucuronidase: DAPPUDRAFT_108006, DAPPUDRAFT_306840.
(9) (GlcA)1 (GlcNAc)1 (S)1 => (GlcA)1 (GlcNAc)1. G09660 + H2O <=> G02632 + Sulfate (R07819, EC 3.1.6.14). Catalysed by N-acetylglucosamine-6-sulfatase: DAPPUDRAFT_50373.

[Reaction sequence 2 (genes listed for only part of it)]
(1) Keratan sulfate => (Gal)2 (GlcNAc)2 (S)3. Reaction R07805. No gene is listed for this step.
(2) (Gal)2 (GlcNAc)2 (S)3 => (Gal)2 (GlcNAc)2 (S)2. Reaction R07806. No gene is listed for this step.
(3) (Gal)2 (GlcNAc)2 (S)2 => (Gal)1 (GlcNAc)2 (S)2. G01977 + H2O <=> G13073 + D-Galactose (R07807, EC 3.2.1.23). Catalysed by beta-galactosidase: DAPPUDRAFT_303198.
(4) (Gal)1 (GlcNAc)2 (S)2 => (Gal)1 (GlcNAc)2 (S)1. G13073 + H2O <=> G13074 + Sulfate (R07808, EC 3.1.6.14). Catalysed by N-acetylglucosamine-6-sulfatase: DAPPUDRAFT_50373.
(5) (Gal)1 (GlcNAc)2 (S)1 => (Gal)1 (GlcNAc)1 (S)1. G13074 + H2O <=> G01391 + N-Acetyl-D-glucosamine (R07809, EC 3.2.1.52). Catalysed by hexosaminidase: DAPPUDRAFT_101206, DAPPUDRAFT_220035, DAPPUDRAFT_262096, DAPPUDRAFT_309875, DAPPUDRAFT_330050, DAPPUDRAFT_337961, DAPPUDRAFT_50325.
- Alternative to steps 4-5: (Gal)1 (GlcNAc)2 (S)2 => (Gal)1 (GlcNAc)1 (S)1. G13073 + H2O <=> G01391 + N-Acetyl-D-glucosamine 6-sulfate (R07810, EC 3.2.1.52). Catalysed by hexosaminidase: DAPPUDRAFT_101206, DAPPUDRAFT_220035, DAPPUDRAFT_262096, DAPPUDRAFT_309875, DAPPUDRAFT_330050, DAPPUDRAFT_337961, DAPPUDRAFT_50325.

[Further reactions]
- (GalNAc)2 (GlcA)1 (S)2 => (GalNAc)2 (GlcA)1 (S)1. G12336 + H2O <=> G13043 + Sulfate (R07823, EC 3.1.6.12). Catalysed by arylsulfatase B: DAPPUDRAFT_303738.
- (GlcA)2 (GlcNAc)2 => (GlcA)1 (GlcNAc)2. G00526 + H2O <=> G00711 + D-Glucuronate (R10830, EC 3.2.1.31). Catalysed by beta-glucuronidase: DAPPUDRAFT_108006, DAPPUDRAFT_306840.

This pathway is Glycosaminoglycan degradation - Daphnia pulex (common water flea).
KEGG pathway dpx00531
Class: Metabolism > Glycan biosynthesis and metabolism
